Protein biosynthesis > ribosome biogenesis > large ribosomal subunit (LSU) > LSU processome > pre-60S ribosomal subunit nuclear assembly > ARPF2-ARRS1 assembly complex > component ARRS1
Triticum turgidum, MapMan bin assignment (PLAZA 5.0)

Identifier: 17.1.2.2.1.11.2
Parent bin: Protein biosynthesis > ribosome biogenesis > large ribosomal subunit (LSU) > LSU processome > pre-60S ribosomal subunit nuclear assembly > ARPF2-ARRS1 assembly complex

Genes assigned to this bin (3):
- TRITD1Bv1G022350
- TRITD6Av1G023590
- TRITD6Bv1G032480
